Pathway: Nucleocytoplasmic transport - Neodiprion fabricii
KEGG pathway nfb03013
Organism: Neodiprion fabricii (Eukaryotes > Animals > Insects > Hymenoptera)
Projected from a reference pathway through KEGG orthologs, so not all of it need apply to this organism.
Class: Genetic Information Processing > Translation

The exchange of molecules between the nucleus and cytoplasm is mediated through nuclear pore complexes (NPCs) embedded in the nuclear envelope. The NPC is composed of highly conserved, distinct structural modules: the inner pore ring, the cytoplasmic and nuclear rings as well as the cytoplasmic filaments and the nuclear basket. Nuclear transport receptors (e.g. importins and exportins) mediate translocation of cargos through the NPC. Cargo proteins harbouring a nuclear export signal (NES) bind to exportins and Ran-GTP to form an export complex in the nucleoplasm. Nuclear export of bulk mRNA is provided by the non-karyopherin transport proteins TAP-p15 in a Ran-GTP-independent manner. Several EJC factors are known to function in mRNA export.

## Genes
124180308: aladin-like [K14320]
Gle1 (124183489): mRNA export factor Gle1 isoform X1 [K18723]
Dbp80 (124180231): DEAD-box helicase Dbp80 isoform X1 [K18655; EC 5.6.2.7]
Rae1 (124179043): protein Rae1 [K14298]
Nup98-96 (124179982): nuclear pore complex protein Nup98-Nup96 isoform X1 [K14297]
mbo (124177772): nuclear pore complex protein Nup88 [K14318]
RanGAP (124175349): ran GTPase-activating protein 1 isoform X1 [K14319]
lwr (124180622): SUMO-conjugating enzyme UBC9-B [K10577]
Sumo (124175143): small ubiquitin-related modifier 3 [K12160]
124182264: small ubiquitin-related modifier-like isoform X1 [K12160]
Nup160 (124180475): nuclear pore complex protein Nup160 homolog [K14303]
Nup75 (124183426): nuclear pore complex protein Nup85 [K14304]
Sec13 (124186695): protein SEC13 homolog [K14004]
Nup107 (124186680): nuclear pore complex protein Nup107 [K14301]
Nup133 (124182687): nuclear pore complex protein Nup133 isoform X1 [K14300]
Nup44A (124181153): nucleoporin SEH1-A isoform X1 [K14299]
124183250: nucleoporin Nup43 [K14305]
Nup37 (124184786): nucleoporin Nup37 [K14302]
Nup62 (124182194): nuclear pore glycoprotein p62 [K14306]
Nup58 (124184579): nuclear pore complex protein Nup58-like isoform X1 [K14307]
Nup54 (124178911): nuclear pore complex protein Nup54 [K14308]
Nup205 (124176906): nuclear pore complex protein Nup205 [K14310]
Nup154 (124185799): nuclear pore complex protein Nup155 [K14312]
124176148: nuclear pore complex protein Nup93-like isoform X1 [K14309]
124179337: nucleoporin Nup35 [K14313]
Ndc1 (124187964): nucleoporin NDC1 [K14315]
Gp210 (124183691): nuclear pore membrane glycoprotein 210 [K14314]
Kr-h2 (124180912): Krueppel homolog 2 [K20724]
Mgtor (124176457): nucleoprotein TPR-like isoform X1 [K09291]
Nup50 (124184335): nuclear pore complex protein Nup50 [K14295]
124175766: nuclear pore complex protein Nup153 [K14296]
Pen (124186211): importin subunit alpha [K15043]
124175442: importin subunit alpha-3-like isoform X1 [K23583]
124175751: importin subunit alpha-4-like isoform X1 [K23583]
Kap-alpha1 (124187974): importin subunit alpha-7 [K15042]
Fs(2)Ket (124182623): importin subunit beta-1 isoform X1 [K14293]
Tnpo (124187752): transportin-1 [K18752]
Tnpo-SR (124177722): transportin-3 [K15436]
124176354: importin-4-like isoform X1 [K20221]
Karybeta3 (124184042): importin-5 [K20222]
msk (124186903): importin-7 [K20223]
Ipo9 (124182094): importin-9 isoform X1 [K20224]
Impbeta11 (124185037): importin-11 [K25201]
cdm (124181680): importin-13 isoform X1 [K25202]
Snup (124186782): snurportin-1 isoform X1 [K13151]
emb (124178197): exportin-1 [K14290]
Cse1 (124175457): exportin-2 [K18423]
124177442: exportin-4-like isoform X1 [K25203]
Ranbp21 (124184782): exportin-5 [K14289]
ebo (124183391): exportin-6-A isoform X1 [K25204]
Ranbp16 (124185138): exportin-7 isoform X1 [K18460]
Ran (124174910): GTP-binding nuclear protein Ran [K07936]
Ef-1a-f1 (124181730): elongation factor 1-alpha [K03231]
EF1a-F2 (124183465): elongation factor 1-alpha [K03231]
Phax (124183493): phosphorylated adapter RNA export protein [K14291]
Cbp80 (124183772): nuclear cap-binding protein subunit 1 [K12882]
Cbp20 (124175242): nuclear cap-binding protein subunit 2 [K12883]
Nmd3 (124180016): 60S ribosomal export protein NMD3 isoform X1 [K07562]
tsu (124187169): RNA-binding protein 8A [K12876]
mago (124175060): protein mago nashi homolog [K12877]
124186921: eukaryotic initiation factor 4A-III [K13025; EC 5.6.2.7]
Bin1 (124183026): histone deacetylase complex subunit SAP18 [K14324]
124180619: RNA-binding protein with serine-rich domain 1-B-like isoform X1 [K14325]
Pnn (124176544): pinin [K13114]
Ref1 (124175997): THO complex subunit 4 [K12881]
Upf1 (124184660): regulator of nonsense transcripts 1 homolog [K14326; EC 5.6.2.5, 5.6.2.3]
Upf2 (124183805): regulator of nonsense transcripts 2 [K14327]
124179641: nuclear RNA export factor 1-like [K14284]
124179642: nuclear RNA export factor 1-like [K14284]
124182304: nuclear RNA export factor 1-like [K14284]
124184722: nuclear RNA export factor 1-like [K14284]
Nxt1 (124174626): NTF2-related export protein [K14285]
Hel25E (124179149): ATP-dependent RNA helicase WM6 [K12812; EC 5.6.2.7]
Pym (124174649): partner of Y14 and mago [K14294]
Hpr1 (124175035): THO complex subunit 1 isoform X1 [K12878]
tho2 (124185777): THO complex subunit 2 isoform X1 [K12879]
thoc5 (124183490): THO complex subunit 5 homolog [K13174]
thoc6 (124186888): THO complex subunit 6 [K13175]
thoc7 (124186748): THO complex subunit 7 homolog isoform X1 [K13176]
tex (124175108): THO complex subunit 3 [K12880]
